phaeogem Laminaria digitata MALE: L-isoleucine biosynthesis IV
Organism: Laminaria digitata
5 reactions and 73 genes.

reaction | equation | compartment | EC | gene rule | PMID
2-OXOBUTYRATE-SYNTHASE-RXN: 2-ketobutyrate synthase | 2-oxobutanoate + 2 an oxidized ferredoxin [iron-sulfur] cluster + coenzyme A ⇌ propanoyl-CoA + 2 a reduced ferredoxin [iron-sulfur] cluster + CO2 + H+ | cytosol | - | L_digitata_M_contig108926_1_1 | -
ACETOOHBUTSYN-RXN: 2-aceto-2-hydroxy-butyrate synthase | H+ + pyruvate + 2-oxobutanoate → (S)-2-aceto-2-hydroxybutanoate + CO2 | cytosol | - | (L_digitata_M_contig153036_1_1) or (L_digitata_M_contig106032_1_1) or (L_digitata_M_contig72876_1_1 and L_digitata_M_contig63888_2_1 and L_digitata_M_contig53913_1_1 and L_digitata_M_contig94266_2_1 and L_digitata_M_contig73153_1_1 and L_digitata_M_contig110569_1_1) or (L_digitata_M_contig128880_1_1) or (L_digitata_M_contig130902_1_1 and L_digitata_M_contig83079_1_1) or (L_digitata_M_contig84143_1_1) or (L_digitata_M_contig72876_1_1) or (L_digitata_M_contig63888_2_1) or (L_digitata_M_contig111174_1_1 and L_digitata_M_contig102054_1_1) or (L_digitata_M_contig87849_1_1) or (L_digitata_M_contig96395_1_1) or (L_digitata_M_contig83079_2_1) or (L_digitata_M_contig121945_1_1) or (L_digitata_M_contig146171_1_1) or (L_digitata_M_contig94653_2_1) or (L_digitata_M_contig82975_1_1) or (L_digitata_M_contig141666_2_1) or (L_digitata_M_contig95757_1_1) or (L_digitata_M_contig105865_1_1) or (L_digitata_M_contig20096_3_1) or (L_digitata_M_contig62612_1_1) or (L_digitata_M_contig52614_1_1) or (L_digitata_M_contig127940_1_1) or (L_digitata_M_contig83833_2_1) or (L_digitata_M_contig90897_1_1) or (L_digitata_M_contig140952_1_1) or (L_digitata_M_contig110977_1_1) | -
BRANCHED-CHAINAMINOTRANSFERILEU-RXN: L-Isoleucine:2-oxoglutarate aminotransferase | L-isoleucine + 2-oxoglutarate ⇌ L-glutamate + (3S)-3-methyl-2-oxopentanoate | cytosol | - | (L_digitata_M_contig4683_8_1) or (L_digitata_M_contig46566_1_1) or (L_digitata_M_contig32144_1_1) or (L_digitata_M_contig36930_1_2) or (L_digitata_M_contig151505_1_1 and L_digitata_M_contig79275_1_1) or (L_digitata_M_contig32144_1_1 and L_digitata_M_contig26650_1_1 and L_digitata_M_contig46566_1_1) or (L_digitata_M_contig43883_1_1) or (L_digitata_M_contig26650_1_1 and L_digitata_M_contig46566_1_1) or (L_digitata_M_contig142538_1_1 and L_digitata_M_contig118356_2_1) or (L_digitata_M_contig142203_1_1) or (L_digitata_M_contig36930_1_2 and L_digitata_M_contig43883_1_1) or (L_digitata_M_contig150739_1_1) or (L_digitata_M_contig29830_1_1 and L_digitata_M_contig52855_1_1 and L_digitata_M_contig118356_2_1 and L_digitata_M_contig142538_1_1 and L_digitata_M_contig14592_6_1 and L_digitata_M_contig14592_8_1 and L_digitata_M_contig151505_1_1 and L_digitata_M_contig93414_1_1 and L_digitata_M_contig79275_1_1 and L_digitata_M_contig58701_3_1 and L_digitata_M_contig142203_1_1) or (L_digitata_M_contig42654_2_1 and L_digitata_M_contig73958_2_1) or (L_digitata_M_contig14592_6_1) or (L_digitata_M_contig142538_1_1) or (L_digitata_M_contig87425_1_1) | -
DIHYDROXYMETVALDEHYDRAT-RXN: 2,3-Dihydroxy-3-methylvalerate dehydratase | (R)-2,3-dihydroxy-3-methylpentanoate → (3S)-3-methyl-2-oxopentanoate + H2O | cytosol | - | (L_digitata_M_contig91286_1_1 and L_digitata_M_contig52926_2_1 and L_digitata_M_contig152892_1_1 and L_digitata_M_contig103989_1_1 and L_digitata_M_contig65524_1_1) or (L_digitata_M_contig20882_1_1) or (L_digitata_M_contig91286_1_1 and L_digitata_M_contig52926_2_1 and L_digitata_M_contig152892_1_1 and L_digitata_M_contig103989_1_1 and L_digitata_M_contig106496_1_1 and L_digitata_M_contig87659_1_1 and L_digitata_M_contig30916_2_1 and L_digitata_M_contig88378_1_1 and L_digitata_M_contig65524_1_1 and L_digitata_M_contig26286_1_2 and L_digitata_M_contig15508_1_1 and L_digitata_M_contig152159_1_1 and L_digitata_M_contig134591_1_1 and L_digitata_M_contig108387_1_1) or (L_digitata_M_contig15508_1_1 and L_digitata_M_contig108387_1_1 and L_digitata_M_contig152159_1_1 and L_digitata_M_contig106496_1_1) or (L_digitata_M_contig52926_2_1) or (L_digitata_M_contig85013_1_1) or (L_digitata_M_contig104908_2_1) | -
PROPIONATE--COA-LIGASE-RXN: Propanoate:CoA ligase (AMP-forming) | coenzyme A + propanoate + ATP → propanoyl-CoA + diphosphate + AMP | cytosol | - | (L_digitata_M_contig153794_1_1) or (L_digitata_M_contig112720_1_1) | -